CTP biosynthesis via de novo pathway in Oceanisphaera avium

Class: Pyrimidine metabolism. Proteins placed by automatic annotation (unreviewed entries).

Sub-pathway: UDP from UMP (UMPK route)
Step 1 of 1: UMP kinase (EC 2.7.4.22). Genes: pyrH (CBP12_00620, A0A1Y0CU22)
  UMP + ATP = UDP + ADP [RHEA:24400]

Sub-pathway: CTP from UDP
Step 2 of 2: CTP synthase (glutamine hydrolyzing) (EC 6.3.4.2). Genes: pyrG (CBP12_12705, A0A1Y0D011)
  UTP + L-glutamine + ATP + H2O = CTP + L-glutamate + ADP + phosphate + 2 H(+) [RHEA:26426]
  UTP + NH4(+) + ATP = CTP + ADP + phosphate + 2 H(+) [RHEA:16597]
  L-glutamine + H2O = L-glutamate + NH4(+) [RHEA:15889]
